Organism: Saccharum spontaneum
Source: MapMan bin assignment (PLAZA 5.0)

Membrane MF0 subcomplex (18):
Sspon.02G0019400-3D, Sspon.06G0004770-1A, Sspon.03G0007580-3C, Sspon.06G0004770-2B, Sspon.03G0007580-1A, Sspon.02G0019400-2B, Sspon.07G0037340-1D, Sspon.03G0007580-2P, Sspon.07G0024460-1B, Sspon.03G0007580-2B, Sspon.03G0012110-1A, Sspon.03G0007580-4D, Sspon.02G0040510-2C, Sspon.03G0007580-1P, Sspon.06G0004770-3D, Sspon.02G0040510-1B, Sspon.02G0019400-1A, Sspon.03G0042090-1C

Peripheral MF1 subcomplex (19):
Sspon.03G0008800-2B, Sspon.01G0006220-2B, Sspon.02G0007110-1P, Sspon.03G0032640-2C, Sspon.04G0005220-3C, Sspon.03G0032640-1B, Sspon.04G0005220-1A, Sspon.03G0008800-1A, Sspon.02G0007110-2C, Sspon.04G0005220-2B, Sspon.03G0008800-3C, Sspon.01G0006220-2P, Sspon.03G0008800-2P, Sspon.02G0007110-1A, Sspon.01G0006220-1P, Sspon.03G0008800-3P, Sspon.01G0006220-1A, Sspon.04G0005220-4D, Sspon.03G0008800-4D

Assembly (11):
Sspon.02G0002200-1A, Sspon.02G0002200-2B, Sspon.02G0002260-1A, Sspon.02G0002260-1P, Sspon.02G0002260-2C, Sspon.04G0012920-1A, Sspon.04G0012920-2B, Sspon.04G0026420-1B, Sspon.04G0026420-2D, Sspon.07G0025750-1B, Sspon.07G0025750-2D

MapMan bin: Cellular respiration > oxidative phosphorylation > ATP synthase complex
Identifier: 2.4.6
Parent bin: Cellular respiration > oxidative phosphorylation
Child terms with annotated genes: Cellular respiration > oxidative phosphorylation > ATP synthase complex > membrane MF0 subcomplex (18); Cellular respiration > oxidative phosphorylation > ATP synthase complex > peripheral MF1 subcomplex (19); Cellular respiration > oxidative phosphorylation > ATP synthase complex > assembly (11)
